RNA polymerase - Dinoroseobacter shibae
KEGG pathway dsh03020
Organism: Dinoroseobacter shibae (Prokaryotes > Bacteria > Alphaproteobacteria > Dinoroseobacter)
Derived from the reference map by orthology, which does not show that the pathway is active here.
Class: Genetic Information Processing > Transcription

Genes:
rpoB (Dshi_0268): DNA-directed RNA polymerase, beta subunit [K03043; EC 2.7.7.6]
rpoC (Dshi_0269): DNA-directed RNA polymerase, beta' subunit [K03046; EC 2.7.7.6]
rpoA (Dshi_0309): DNA-directed RNA polymerase, alpha subunit [K03040; EC 2.7.7.6]
rpoZ (Dshi_0193): DNA-directed RNA polymerase, omega subunit [K03060; EC 2.7.7.6]
